Adenosylcobalamin biosynthesis in Aquimixticola soesokkakensis

Class: Cofactor biosynthesis. Proteins placed by automatic annotation (unreviewed entries).

Sub-pathway: cob(II)yrinate a,c-diamide from precorrin-2 (aerobic route)
Step 9 of 10: hydrogenobyrinic acid a,c-diamide synthase (glutamine-hydrolyzing) (EC 6.3.5.9). Genes: cobB_1 (AQS8620_01660, A0A1Y5SL11)
  hydrogenobyrinate + 2 L-glutamine + 2 ATP + 2 H2O = hydrogenobyrinate a,c-diamide + 2 L-glutamate + 2 ADP + 2 phosphate + 2 H(+) [RHEA:12544]

Sub-pathway: cob(II)yrinate a,c-diamide from sirohydrochlorin (anaerobic route)
Step 6 of 10: cobalt-precorrin-5B (C(1))-methyltransferase (EC 2.1.1.195). Genes: cbiD (AQS8620_01658, A0A1Y5SJQ8)
  Co-precorrin-5B + S-adenosyl-L-methionine = Co-precorrin-6A + S-adenosyl-L-homocysteine [RHEA:26285]

Sub-pathway: adenosylcobalamin from cob(II)yrinate a,c-diamide
Step 2 of 7: corrinoid adenosyltransferase (EC 2.5.1.17). Genes: cobO (AQS8620_00347, A0A1Y5RGU3), AQS8620_00407 (A0A1Y5RJ22)
  2 cob(II)alamin + reduced [electron-transfer flavoprotein] + 2 ATP = 2 adenosylcob(III)alamin + 2 triphosphate + oxidized [electron-transfer flavoprotein] + 3 H(+) [RHEA:28671]
  2 cob(II)yrinate a,c diamide + reduced [electron-transfer flavoprotein] + 2 ATP = 2 adenosylcob(III)yrinate a,c-diamide + 2 triphosphate + oxidized [electron-transfer flavoprotein] + 3 H(+) [RHEA:11528]
Step 5 of 7: adenosylcobinamide-phosphate guanylyltransferase (EC 2.7.7.62); adenosylcobinamide kinase (EC 2.7.1.156). Genes: cobP (AQS8620_02331, A0A1Y5T3C1)
  adenosylcob(III)inamide phosphate + GTP + H(+) = adenosylcob(III)inamide-GDP + diphosphate [RHEA:22712]
  adenosylcob(III)inamide + ATP = adenosylcob(III)inamide phosphate + ADP + H(+) [RHEA:15769]
  adenosylcob(III)inamide + GTP = adenosylcob(III)inamide phosphate + GDP + H(+) [RHEA:15765]
Step 7 of 7: adenosylcobinamide-GDP ribazoletransferase (EC 2.7.8.26). Genes: cobS_2 (AQS8620_01265, A0A1Y5S9Y6)
  alpha-ribazole 5'-phosphate + adenosylcob(III)inamide-GDP = adenosylcob(III)alamin 5'-phosphate + GMP + H(+) [RHEA:23560]
  alpha-ribazole + adenosylcob(III)inamide-GDP = adenosylcob(III)alamin + GMP + H(+) [RHEA:16049]

Not placed at a step:
Other members. Genes: cobJ (AQS8620_00369, A0A1Y5RHI7), cobI (AQS8620_00370, A0A1Y5RHU3), cobH (AQS8620_00373, A0A1Y5RHV3), cobM (AQS8620_00368, A0A1Y5RLE3), cobL (AQS8620_00371, A0A1Y5RLK9), cobD (AQS8620_00379, A0A1Y5RLT1), cobQ (AQS8620_01403, A0A1Y5SH98), cobK (AQS8620_01657, A0A1Y5SNZ9)
